A KEGG organism pathway
Organism: Cellulophaga omnivescoria (Prokaryotes > Bacteria > Bacteroidota > Cellulophaga)
Genes are placed on KEGG's reference pathway by orthology. The organism may not use every step.
Only part of this genome's gene assignments is listed here.

## Reactions
* L-Leucine <=> 4-Methyl-2-oxopentanoate. L-Leucine + 2-Oxoglutarate <=> 4-Methyl-2-oxopentanoate + L-Glutamate (R01090, EC 2.6.1.42). Catalysed by branched-chain amino acid aminotransferase: PBN93_11895, PBN93_15830.
* 4-Methyl-2-oxopentanoate + Thiamin diphosphate => 3-Methyl-1-hydroxybutyl-ThPP. 4-Methyl-2-oxopentanoate + Thiamin diphosphate <=> 3-Methyl-1-hydroxybutyl-ThPP + CO2 (R07601, EC 1.2.4.4). Catalysed by 2-oxoisovalerate dehydrogenase E1 component: PBN93_14620.
* 3-Methyl-1-hydroxybutyl-ThPP + Enzyme N6-(lipoyl)lysine <=> [Dihydrolipoyllysine-residue (2-methylpropanoyl)transferase] S-(3-methylbutanoyl)dihydrolipoyllysine + Thiamin diphosphate (R07602, EC 1.2.4.4). Catalysed by 2-oxoisovalerate dehydrogenase E1 component: PBN93_14620.
* Enzyme N6-(dihydrolipoyl)lysine => Enzyme N6-(lipoyl)lysine. Enzyme N6-(dihydrolipoyl)lysine + NAD+ <=> Enzyme N6-(lipoyl)lysine + NADH + H+ (R07618, EC 1.8.1.4). Catalysed by dihydrolipoyl dehydrogenase: lpdA (PBN93_00945), lpdA (PBN93_15145).
* Propanoyl-CoA => (S)-Methylmalonyl-CoA. ATP + Propanoyl-CoA + HCO3- <=> ADP + Orthophosphate + (S)-Methylmalonyl-CoA (R01859, EC 6.4.1.3). Catalysed by propionyl-CoA carboxylase beta subunit: PBN93_12155.
* (S)-Methylmalonyl-CoA <=> (R)-Methylmalonyl-CoA. (R)-Methylmalonyl-CoA <=> (S)-Methylmalonyl-CoA (R02765, EC 5.1.99.1). Catalysed by methylmalonyl-CoA/ethylmalonyl-CoA epimerase: mce (PBN93_06320).
* 3-Methyl-2-oxobutanoic acid + Thiamin diphosphate => 2-Methyl-1-hydroxypropyl-ThPP. 3-Methyl-2-oxobutanoic acid + Thiamin diphosphate <=> 2-Methyl-1-hydroxypropyl-ThPP + CO2 (R07599, EC 1.2.4.4). Catalysed by 2-oxoisovalerate dehydrogenase E1 component: PBN93_14620.
* 2-Methyl-1-hydroxypropyl-ThPP + Enzyme N6-(lipoyl)lysine <=> [Dihydrolipoyllysine-residue (2-methylpropanoyl)transferase] S-(2-methylpropanoyl)dihydrolipoyllysine + Thiamin diphosphate (R07600, EC 1.2.4.4). Catalysed by 2-oxoisovalerate dehydrogenase E1 component: PBN93_14620.
* (S)-3-Methyl-2-oxopentanoic acid + Thiamin diphosphate => 2-Methyl-1-hydroxybutyl-ThPP. (S)-3-Methyl-2-oxopentanoic acid + Thiamin diphosphate <=> 2-Methyl-1-hydroxybutyl-ThPP + CO2 (R07603, EC 1.2.4.4). Catalysed by 2-oxoisovalerate dehydrogenase E1 component: PBN93_14620.
* Enzyme N6-(lipoyl)lysine + 2-Methyl-1-hydroxybutyl-ThPP => [Dihydrolipoyllysine-residue (2-methylpropanoyl)transferase] S-(2-methylbutanoyl)dihydrolipoyllysine + Thiamin diphosphate. 2-Methyl-1-hydroxybutyl-ThPP + Enzyme N6-(lipoyl)lysine <=> [Dihydrolipoyllysine-residue (2-methylpropanoyl)transferase] S-(2-methylbutanoyl)dihydrolipoyllysine + Thiamin diphosphate (R07604, EC 1.2.4.4). Catalysed by 2-oxoisovalerate dehydrogenase E1 component: PBN93_14620.
* 2-Methylacetoacetyl-CoA => Propanoyl-CoA + Acetyl-CoA. Propanoyl-CoA + Acetyl-CoA <=> CoA + 2-Methylacetoacetyl-CoA (R00927, EC 2.3.1.16). Catalysed by acetyl-CoA acyltransferase: PBN93_12745.
* Acetyl-CoA <=> Acetoacetyl-CoA. 2 Acetyl-CoA <=> CoA + Acetoacetyl-CoA (R00238, EC 2.3.1.16, 2.3.1.9). Catalysed by acetyl-CoA C-acetyltransferase: PBN93_12135; acetyl-CoA acyltransferase: PBN93_12745.
* (S)-Methylmalonate semialdehyde => Methylmalonate. (S)-Methylmalonate semialdehyde + NAD+ + H2O <=> Methylmalonate + NADH + H+ (R03869, EC 1.2.1.3). Catalysed by aldehyde dehydrogenase (NAD+): PBN93_07790.
* L-Valine <=> 3-Methyl-2-oxobutanoic acid. L-Valine + 2-Oxoglutarate <=> 3-Methyl-2-oxobutanoic acid + L-Glutamate (R01214, EC 2.6.1.42). Catalysed by branched-chain amino acid aminotransferase: PBN93_11895, PBN93_15830.
* L-Isoleucine <=> (S)-3-Methyl-2-oxopentanoic acid. L-Isoleucine + 2-Oxoglutarate <=> (S)-3-Methyl-2-oxopentanoic acid + L-Glutamate (R02199, EC 2.6.1.42). Catalysed by branched-chain amino acid aminotransferase: PBN93_11895, PBN93_15830.

This pathway is Valine, leucine and isoleucine degradation - Cellulophaga omnivescoria.
KEGG pathway comn00280
Class: Metabolism > Amino acid metabolism
